CTP biosynthesis via de novo pathway in Lawsonella clevelandensis

Class: Pyrimidine metabolism. Proteins placed by automatic annotation (unreviewed entries).

Sub-pathway: UDP from UMP (UMPK route)
Step 1 of 1: UMP kinase (EC 2.7.4.22). Genes: pyrH (LC603019_00239, A0A0M4LXX6)
  UMP + ATP = UDP + ADP [RHEA:24400]

Sub-pathway: CTP from UDP
Step 2 of 2: CTP synthase (glutamine hydrolyzing) (EC 6.3.4.2). Genes: pyrG (LC603019_01654, A0A5E3ZZ14)
  UTP + L-glutamine + ATP + H2O = CTP + L-glutamate + ADP + phosphate + 2 H(+) [RHEA:26426]
  UTP + NH4(+) + ATP = CTP + ADP + phosphate + 2 H(+) [RHEA:16597]
  L-glutamine + H2O = L-glutamate + NH4(+) [RHEA:15889]
